SRY: predicted functional interactions
Reactome functional interaction network. Organism: Homo sapiens.

- SRY has a predicted functional interaction (classifier score) with FOXE3 (0.88), FOXK2 (0.90), GATA4 (0.89), GATA5 (0.94), GATA6 (0.89), HDAC3 (0.89), NCOA7 (0.89), TFAM (0.90), ZFY (0.91), ZIC3 (0.88), ZNF10 (0.91), ZNF354C (0.93).